Protein modification > targeting peptide maturation
Oryza sativa ssp. japonica, MapMan bin assignment (PLAZA 5.0)

Identifier: 18.11
Parent bin: Protein modification
Child terms with annotated genes: Protein modification > targeting peptide maturation > endomembrane system (21); Protein modification > targeting peptide maturation > mitochondrion (13); Protein modification > targeting peptide maturation > plastid (10)

Protein modification > targeting peptide maturation > endomembrane system (21):
- LOC4338901 (signal peptide peptidase 2-like)
- LOC4352133 (signal peptidase complex subunit 1)
- LOC4325792 (probable signal peptidase complex subunit 3)
- LOC4350402 (signal peptide peptidase-like 2)
- LOC4335967 (signal peptidase complex subunit 2)
- LOC4324173 (membrane-bound transcription factor site-2 protease homolog)
- LOC4329702 (signal peptidase complex subunit 2)
- LOC4338334 (uncharacterized LOC4338334)
- LOC4324348 (signal peptide peptidase-like 3)
- LOC9272037 (presenilin-like protein At2g29900)
- LOC4342150 (signal peptide peptidase-like 5)
- LOC4328088 (signal peptide peptidase 1-like)
- LOC4340224 (subtilisin-like protease SBT6.1)
- LOC4347817 (signal peptidase complex subunit 3B)
- LOC4325239 (probable gamma-secretase subunit PEN-2)
- LOC4330658 (nicastrin)
- LOC4348538 (signal peptide peptidase-like 1)
- LOC4340738 (uncharacterized LOC4340738)
- LOC4328988 (gamma-secretase subunit APH1-like)
- LOC4331193 (signal peptide peptidase-like 4)
- LOC4324260 (presenilin-like protein At1g08700)

Protein modification > targeting peptide maturation > mitochondrion (13):
LOC4324473 LOC4327198 LOC4327300 LOC4328771 LOC4332040 LOC4335047 LOC4336195 LOC4339368 LOC4341884 LOC4350939 LOC4352004 LOC4352534 LOC9271486

Protein modification > targeting peptide maturation > plastid (10):
- LOC4325486 (probable zinc metalloprotease EGY2, chloroplastic)
- LOC4327866 (carboxyl-terminal-processing peptidase 1, chloroplastic)
- LOC4328965 (chloroplast processing peptidase)
- LOC4333316 (membrane metalloprotease ARASP, chloroplastic)
- LOC4334387 (probable zinc metalloprotease EGY1, chloroplastic)
- LOC4340883 (carboxyl-terminal-processing peptidase 3, chloroplastic)
- LOC4341569 (stromal processing peptidase, chloroplastic-like)
- LOC4347239 (thylakoidal processing peptidase 1, chloroplastic)
- Os05g0388025
- OsSigP2
